L-phenylalanine degradation in Leptinotarsa decemlineata

Class: Amino-acid degradation. Proteins placed by automatic annotation (unreviewed entries).

Sub-pathway: acetoacetate and fumarate from L-phenylalanine
Step 5 of 6: maleylacetoacetate isomerase (EC 5.2.1.2); glutathione transferase (EC 2.5.1.18). Genes: A0A1P8PEX6
  4-maleylacetoacetate = 4-fumarylacetoacetate [RHEA:14817]
  RX + glutathione = an S-substituted glutathione + a halide anion + H(+) [RHEA:16437]
